# Galactose metabolism - Rhizobium indigoferae
KEGG pathway rif00052
Organism: Rhizobium indigoferae (Prokaryotes > Bacteria > Alphaproteobacteria > Rhizobium)
The steps and any description are KEGG's general ones. This genome's genes are matched to them by orthology.
Only part of this genome's gene assignments is listed here.
Class: Metabolism > Carbohydrate metabolism

## Galactonate degradation, De Ley-Doudoroff pathway, galactonate => glycerate-3P (module M00552, complete in this genome)
1. D-Galactonate => 2-Dehydro-3-deoxy-D-galactonate. D-Galactonate <=> 2-Dehydro-3-deoxy-D-galactonate + H2O (R03033, EC 4.2.1.6). Catalysed by galactonate dehydratase: dgoD (U5G49_003855).
2. 2-Dehydro-3-deoxy-D-galactonate => 2-Dehydro-3-deoxy-6-phospho-D-galactonate. ATP + 2-Dehydro-3-deoxy-D-galactonate <=> ADP + 2-Dehydro-3-deoxy-6-phospho-D-galactonate (R03387, EC 2.7.1.58). Catalysed by 2-dehydro-3-deoxygalactonokinase: U5G49_000543.
3. 2-Dehydro-3-deoxy-6-phospho-D-galactonate => D-Glyceraldehyde 3-phosphate. 2-Dehydro-3-deoxy-6-phospho-D-galactonate <=> Pyruvate + D-Glyceraldehyde 3-phosphate (R01064, EC 4.1.2.21). Catalysed by 2-dehydro-3-deoxyphosphogalactonate aldolase: U5G49_000542.
4. D-Glyceraldehyde 3-phosphate => 3-Phospho-D-glyceroyl phosphate. D-Glyceraldehyde 3-phosphate + Orthophosphate + NAD+ <=> 3-Phospho-D-glyceroyl phosphate + NADH + H+ (R01061, EC 1.2.1.12). Catalysed by glyceraldehyde 3-phosphate dehydrogenase (phosphorylating): gap (U5G49_003620).
5. 3-Phospho-D-glyceroyl phosphate => 3-Phospho-D-glycerate. ATP + 3-Phospho-D-glycerate <=> ADP + 3-Phospho-D-glyceroyl phosphate (R01512, EC 2.7.2.3). Catalysed by phosphoglycerate kinase: U5G49_003624.

## Galactose degradation, Leloir pathway, galactose => alpha-D-glucose-1P (module M00632, partly present)
1. D-Galactose <=> alpha-D-Galactose (R10619, EC 5.1.3.3). Catalysed by aldose 1-epimerase: U5G49_003850, U5G49_004253.
2. alpha-D-Galactose => alpha-D-Galactose 1-phosphate. Reaction R01092.
3. alpha-D-Galactose 1-phosphate + UDP-glucose <=> UDP-alpha-D-galactose + D-Glucose 1-phosphate. Reaction R00955.
4. UDP-alpha-D-galactose <=> UDP-glucose. UDP-glucose <=> UDP-alpha-D-galactose (R00291, EC 5.1.3.2). Catalysed by UDP-glucose 4-epimerase: galE (U5G49_000240), U5G49_003614, galE (U5G49_004309).

## Further reactions
  D-Tagatose <=> D-Tagatose 6-phosphate. ATP + D-Tagatose <=> ADP + D-Tagatose 6-phosphate (R02927, EC 2.7.1.101). Catalysed by tagatose kinase: U5G49_000275.
  D-Tagatose 6-phosphate <=> D-Fructose 6-phosphate (R11623, EC 5.1.3.40). Catalysed by D-tagatose 6-phosphate 4-epimerase: U5G49_000276.
  D-Galactose => D-Galactono-1,4-lactone. D-Galactose + NAD+ <=> D-Galactono-1,4-lactone + NADH + H+ (R01094, EC 1.1.1.48). Catalysed by D-galactose 1-dehydrogenase: U5G49_001253; galactose dehydrogenase: U5G49_000544.
  D-Galactose => D-Galactono-1,4-lactone. D-Galactose + NADP+ <=> D-Galactono-1,4-lactone + NADPH + H+ (R01097, EC 1.1.1.120, 1.1.1.48). Catalysed by D-galactose 1-dehydrogenase: U5G49_001253; galactose dehydrogenase: U5G49_000544.
  Lactose => alpha-D-Glucose + D-Galactose. Lactose + H2O <=> alpha-D-Glucose + D-Galactose (R01678, EC 3.2.1.23). Catalysed by beta-galactosidase: U5G49_003870.
  alpha-D-Glucose <=> alpha-D-Glucose 6-phosphate. ATP + alpha-D-Glucose <=> ADP + alpha-D-Glucose 6-phosphate (R01786, EC 2.7.1.2). Catalysed by glucokinase: U5G49_004570.
  Galactan => D-Galactose. Galactan + H2O <=> D-Galactose + Galactan (R01105, EC 3.2.1.23). Catalysed by beta-galactosidase: U5G49_003870; beta-galactosidase: U5G49_002658.
  Sucrose => D-Glucose + D-Fructose. Sucrose + H2O <=> D-Fructose + D-Glucose (R00801, EC 3.2.1.20). Catalysed by alpha-glucosidase: U5G49_000384, U5G49_003206.
  D-Glucose 1-phosphate <=> UDP-glucose. UTP + D-Glucose 1-phosphate <=> Diphosphate + UDP-glucose (R00289, EC 2.7.7.9). Catalysed by UTP--glucose-1-phosphate uridylyltransferase: galU (U5G49_003697).
  D-Glucose 1-phosphate <=> alpha-D-Glucose 6-phosphate (R00959, EC 5.4.2.2). Catalysed by phosphoglucomutase: U5G49_003738.

## Modules complete in this genome
  Galactonate degradation, De Ley-Doudoroff pathway, galactonate => glycerate-3P (M00552)
  UDP-Galf biosynthesis, UDP-Glc => UDP-Galf (M01004)
